urea cycle

Organism: Lactuca sativa
Source: LettuceCyc enzyme list, placed on PMN pathways by enzyme name (computationally predicted pathway/genome database)

Identifier: PWY-4984
Synonyms: Krebs ornithine cycle; Krebs-Henseleit cycle
Pathway class: Nitrogen Compound Metabolism
Evidence in the reference record: computational

Summary (from the reference record of this pathway):
General background: L-arginine is an essential protein amino acid which is involved in a variety of vital cellular and developmental functions and is metabolized in several pathways, e.g. in the urea cycle (this pathway). Arginine contributes to the biosynthesis of polyamines (compare superpathway of polyamine biosynthesis), represents a storage and transport form of nitrogen and is a precursor for the formation of the signaling molecule nitric oxide (NO) (see citrulline-nitric oxide cycle) [PMID 13958361]. It has been shown that in plants arginine embodies the highest amount of free amino acid nitrogen which can reach up to 50% in developing seedlings [PMID 16666818]. In this cycle urea is formed from two amino groups stemming from arginine and ammonia. In comparison to ammonia urea is a rather nontoxic compound and may serve as storage compound for recyclable nitrogen. About the pathway: Most but not all enzymes involved in the urea cycle have been characterized in plants. While information about argininosuccinate synthase and carbamoyl phosphate synthase (ammonia) remains sparse the three residual enzymes, ornithine carbamoyltransferase, argininosuccinate lyase and arginase have been distinguished in Arabidopsis thaliana. The cDNA encoding for ornithine carbamoyltransferase (OTC) catalyzing the formation of citrulline has been identified from a T-DNA-tagged mutant [PMID 10561504] and the argininosuccinate lyase, the enzyme that reversibly converts argininosuccinate to arginine and fumarate has been partially purified from Arabidopsis [PMID 17651442]. The last step in the pathway the hydrolyzation of arginine to form ornithine under the liberation of urea is catalyzed by arginase. The enzymatic activity has bee confirmed by functional complementation of an arginase-deficient yeast mutant [PMID 7770544]. Arginase has been localized to mitochondria in soybean [PMID 10787060] which is also expected to be the case for other plants. Therefore arginine must enter the mitochondrion for further metabolization (e.g. arginase), and the resulting ornithine is exported from this organelle indicating the existence of amino acid transporters involved in the pathway. Recently mitochondrial transporters specific for arginine have been found and characterized in Arabidopsis supporting the current view of the pathway [PMID 16730327].

Reactions in order:
1. 2 ATP + hydrogen carbonate + ammonium => 2 ADP + phosphate + carbamoyl phosphate + 2 H+ (EC 6.3.4.16; RXN-13202)
   enzyme: ammonia-dependent carbamoyl-phosphate synthase, encoded by LSAT_1_V5_GN_2_115701, LSAT_1_V5_GN_0_41420, LSAT_1_V5_GN_2_73161, LSAT_1_V5_GN_5_128341, LSAT_1_V5_GN_9_7920, LSAT_1_V5_GN_8_97760
2. L-ornithine + carbamoyl phosphate <=> H+ + L-citrulline + phosphate (EC 2.1.3.3; ORNCARBAMTRANSFER-RXN)
   enzyme: ornithine carbamoyltransferase, encoded by LSAT_1_V5_GN_6_14781
   follows step 5
3. L-aspartate + L-citrulline + ATP => H+ + L-arginino-succinate + diphosphate + AMP (EC 6.3.4.5; ARGSUCCINSYN-RXN)
   enzyme: argininosuccinate synthase, encoded by LSAT_1_V5_GN_5_13561
4. L-arginino-succinate => L-arginine + fumarate (EC 4.3.2.1; ARGSUCCINLYA-RXN)
   enzyme: argininosuccinate lyase, encoded by LSAT_1_V5_GN_6_104960, LSAT_1_V5_GN_9_75040
5. H2O + L-arginine => urea + L-ornithine (EC 3.5.3.1; ARGINASE-RXN)
   enzyme: arginase, encoded by LSAT_1_V5_GN_4_43080

Genes (11): LSAT_1_V5_GN_2_115701, LSAT_1_V5_GN_0_41420, LSAT_1_V5_GN_2_73161, LSAT_1_V5_GN_5_128341, LSAT_1_V5_GN_9_7920, LSAT_1_V5_GN_8_97760, LSAT_1_V5_GN_6_14781, LSAT_1_V5_GN_5_13561, LSAT_1_V5_GN_6_104960, LSAT_1_V5_GN_9_75040, LSAT_1_V5_GN_4_43080
